Organism: Miscanthus sinensis
Source: MapMan bin assignment (PLAZA 5.0)

Carbamoyl phosphate synthetase heterodimer (5):
Misin07G461900, Misin08G257500, Misin05G171800, Misin08G275100, Misin06G168300

Ornithine carbamoyltransferase (2):
Misin07G459800, Misin08G255400

Argininosuccinate synthetase (3):
Misin14G070100 Misin16G154100 MisinT473800

Argininosuccinate lyase (2):
Misin02G369900, Misin01G378500

MapMan bin: Amino acid metabolism > biosynthesis > glutamate family > glutamate-derived amino acids > arginine
Identifier: 4.1.1.1.2
Parent bin: Amino acid metabolism > biosynthesis > glutamate family > glutamate-derived amino acids
Child terms with annotated genes: Amino acid metabolism > biosynthesis > glutamate family > glutamate-derived amino acids > arginine > carbamoyl phosphate synthetase heterodimer (5); Amino acid metabolism > biosynthesis > glutamate family > glutamate-derived amino acids > arginine > ornithine carbamoyltransferase (2); Amino acid metabolism > biosynthesis > glutamate family > glutamate-derived amino acids > arginine > argininosuccinate synthetase (3); Amino acid metabolism > biosynthesis > glutamate family > glutamate-derived amino acids > arginine > argininosuccinate lyase (2)
